Protein modification > glycosylation > N-linked glycosylation > complex N-glycan maturation > class-II glucosidase II heterodimer
Zostera marina, MapMan bin assignment (PLAZA 5.0)

Identifier: 18.1.1.6.2
Parent bin: Protein modification > glycosylation > N-linked glycosylation > complex N-glycan maturation
Child terms with annotated genes: Protein modification > glycosylation > N-linked glycosylation > complex N-glycan maturation > class-II glucosidase II heterodimer > subunit alpha (1); Protein modification > glycosylation > N-linked glycosylation > complex N-glycan maturation > class-II glucosidase II heterodimer > subunit beta (1)

Protein modification > glycosylation > N-linked glycosylation > complex N-glycan maturation > class-II glucosidase II heterodimer > subunit alpha (1):
Zosma02g23250

Protein modification > glycosylation > N-linked glycosylation > complex N-glycan maturation > class-II glucosidase II heterodimer > subunit beta (1):
Zosma02g24290
